# Spliceosome - Stereum hirsutum
KEGG pathway shs03040
Organism: Stereum hirsutum (Eukaryotes > Fungi > Basidiomycetes > Agaricomycetes)
Derived from the reference map by orthology, which does not show that the pathway is active here.
Class: Genetic Information Processing > Transcription

After transcription, eukaryotic mRNA precursors contain protein-coding exons and noncoding introns. In the following splicing, introns are excised and exons are joined by a macromolecular complex, the spliceosome. The standard spliceosome is made up of five small nuclear ribonucleoproteins (snRNPs), U1, U2, U4, U5, and U6 snRNPs, and several spliceosome-associated proteins (SAPs). Spliceosomes are not a simple stable complex, but a dynamic family of particles that assemble on the mRNA precursor and help fold it into a conformation that allows transesterification to proceed. Various spliceosome forms (e.g. A-, B- and C-complexes) have been identified.

## Genes
- STEHIDRAFT_55436: P-loop containing nucleoside triphosphate hydrolase protein [K12811; EC 5.6.2.7]
- STEHIDRAFT_157001: P-loop containing nucleoside triphosphate hydrolase protein [K12812; EC 5.6.2.7]
- STEHIDRAFT_160081: P-loop containing nucleoside triphosphate hydrolase protein [K12812; EC 5.6.2.7]
- STEHIDRAFT_47956: P-loop containing nucleoside triphosphate hydrolase protein [K12815; EC 5.6.2.6]
- STEHIDRAFT_47539: WD40 repeat-like protein [K12816]
- STEHIDRAFT_118089: Prp18-domain-containing protein [K12817]
- STEHIDRAFT_46901: P-loop containing nucleoside triphosphate hydrolase protein [K12818; EC 5.6.2.6]
- STEHIDRAFT_102570: pre-mRNA-splicing factor SLU7 [K12819]
- STEHIDRAFT_67627: P-loop containing nucleoside triphosphate hydrolase protein [K12820; EC 5.6.2.6]
- STEHIDRAFT_126041: Sm-like ribonucleo protein [K11086]
- STEHIDRAFT_93704: Sm-like ribonucleo protein [K11087]
- STEHIDRAFT_162878: Sm-like ribonucleo protein [K11096]
- STEHIDRAFT_84529: Sm-like ribonucleo protein [K11088]
- STEHIDRAFT_70559: Sm-like ribonucleo protein [K11097]
- STEHIDRAFT_54222: small nuclear ribonucleo protein SmF [K11098]
- STEHIDRAFT_167472: like-Sm ribonucleo protein [K11099]
- STEHIDRAFT_118087: hypothetical protein [K11093]
- STEHIDRAFT_169489: RNA-binding domain-containing protein [K11091]
- STEHIDRAFT_99202: zf-U1-domain-containing protein [K11095]
- STEHIDRAFT_156970: hypothetical protein [K12821]
- STEHIDRAFT_98612: hypothetical protein [K12822]
- STEHIDRAFT_169361: DEAD-domain-containing protein [K12823; EC 5.6.2.7]
- STEHIDRAFT_49882: DEAD-domain-containing protein [K12823; EC 5.6.2.7]
- STEHIDRAFT_140208: hypothetical protein [K12824]
- STEHIDRAFT_170755: L domain-like protein [K11092]
- STEHIDRAFT_101852: RNA-binding domain-containing protein [K11094]
- STEHIDRAFT_93405: hypothetical protein [K12825]
- STEHIDRAFT_89217: splicing factor 3a [K12826]
- STEHIDRAFT_111150: ARM repeat-containing protein [K12828]
- STEHIDRAFT_144925: DUF382-domain-containing protein [K12829]
- STEHIDRAFT_86633: hypothetical protein [K12830]
- STEHIDRAFT_93143: hypothetical protein [K12831]
- STEHIDRAFT_123997: splicing factor 3B subunit 5 [K12832]
- STEHIDRAFT_155313: RNA-binding domain-containing protein [K12833]
- STEHIDRAFT_97690: PHF5-like protein [K12834]
- STEHIDRAFT_133857: splicing factor U2AF subunit [K12836]
- STEHIDRAFT_57258: hypothetical protein [K12837]
- STEHIDRAFT_152266: hypothetical protein [K12839]
- STEHIDRAFT_137758: hypothetical protein [K12840]
- STEHIDRAFT_67204: hypothetical protein [K12842]
- STEHIDRAFT_134801: U6 snRNA-associated Sm-like protein LSm2 [K12621]
- STEHIDRAFT_94966: like-Sm ribonucleo protein [K12622]
- STEHIDRAFT_100125: Sm-like ribonucleo protein [K12623]
- STEHIDRAFT_71527: Sm-like ribonucleo protein [K12624]
- STEHIDRAFT_88451: LSM-domain-containing protein [K12625]
- STEHIDRAFT_68785: U6 snRNA-associated Sm-like protein LSm7 [K12626]
- STEHIDRAFT_75947: Sm-like ribonucleo protein [K12627]
- STEHIDRAFT_161505: Pre-mRNA-splicing factor 3 [K12843]
- STEHIDRAFT_168583: U4/U6 snRNP-specific spliceosomal protein [K12662]
- STEHIDRAFT_122815: hypothetical protein [K09567; EC 5.2.1.8]
- STEHIDRAFT_55524: Nop domain-containing protein [K12844]
- STEHIDRAFT_137546: NHP2/L7aE family protein [K12845]
- STEHIDRAFT_153755: hypothetical protein [K12846]
- STEHIDRAFT_143740: spindle pole body protein [K12847]
- STEHIDRAFT_91147: SART-1-domain-containing protein [K11984]
- STEHIDRAFT_89333: P-loop containing nucleoside triphosphate hydrolase protein [K12852]
- STEHIDRAFT_171515: Sec63-domain-containing protein [K12854; EC 5.6.2.6]
- STEHIDRAFT_149847: hypothetical protein [K12855]
- STEHIDRAFT_147606: pre-mRNA-processing-splicing factor [K12856]
- STEHIDRAFT_94895: WD40 repeat-like protein [K12857]
- STEHIDRAFT_74706: P-loop containing nucleoside triphosphate hydrolase protein [K12858; EC 5.6.2.7]
- STEHIDRAFT_158577: 4A/4B type thioredoxin-like protein [K12859]
- STEHIDRAFT_72083: WD40 repeat-like protein [K10599; EC 2.3.2.27]
- STEHIDRAFT_70480: hypothetical protein [K12860]
- STEHIDRAFT_144095: hypothetical protein [K12861]
- STEHIDRAFT_99717: WD40 repeat-like protein [K12862]
- STEHIDRAFT_87174: Cwf15/Cwc15 cell cycle control protein [K12863]
- STEHIDRAFT_77503: DUF1716-domain-containing protein [K12864]
- STEHIDRAFT_145273: heat shock protein 70 [K03283]
- STEHIDRAFT_88438: actin-like ATPase domain-containing protein [K03283]
- STEHIDRAFT_93391: heat shock protein 70 [K03283]
- STEHIDRAFT_92174: hypothetical protein [K06063]
- STEHIDRAFT_129084: spliceosome complex protein [K12867]
- STEHIDRAFT_55896: mRNA splicing factor SYF2 [K12868]
- STEHIDRAFT_96721: pre-mRNA-splicing factor CLF1 [K12869]
- STEHIDRAFT_78001: pre-mRNA-splicing factor ISY1 [K12870]
- STEHIDRAFT_74017: cyclophilin-like protein [K12733; EC 5.2.1.8]
- STEHIDRAFT_145210: RNA-binding domain-containing protein [K09564; EC 5.2.1.8]
- STEHIDRAFT_74114: mRNA splicing factor [K12871]
- STEHIDRAFT_74165: hypothetical protein [K12872]
- STEHIDRAFT_99357: G10 protein [K12873]
- STEHIDRAFT_120185: DEAD-domain-containing protein [K13025; EC 5.6.2.7]
- STEHIDRAFT_57999: RNA-binding domain-containing protein [K12876]
- STEHIDRAFT_140562: mago nashi [K12877]
- STEHIDRAFT_123683: hypothetical protein [K12878]
- STEHIDRAFT_99137: hypothetical protein [K12879]
- STEHIDRAFT_94736: WD40 repeat-like protein [K12880]
- STEHIDRAFT_119773: hypothetical protein [K12881]
- STEHIDRAFT_145663: hypothetical protein [K12881]
- STEHIDRAFT_94454: hypothetical protein [K12881]
- STEHIDRAFT_59325: hypothetical protein [K12882]
- STEHIDRAFT_119001: RNA-binding domain-containing protein [K12883]
- STEHIDRAFT_128672: hypothetical protein [K12893]
- STEHIDRAFT_132120: RNA-binding domain-containing protein [K12897]
